Ligand: WNT7A
Organism: Gallus gallus

Receptors in cell-cell communication lists:
- ADGRA2: listed by ConnectomeDB2025; inferred from the human pair; PMID 28289266, 30304675
- FZD1 (Frizzled-1): listed by ConnectomeDB2025; inferred from the human pair; PMID 28733458
- FZD10 (Frizzled-10): listed by ConnectomeDB2025; inferred from the human pair; PMID 18567805
- FZD4 (Frizzled-4): listed by ConnectomeDB2025; inferred from the human pair; PMID 27458145, 30304675
- FZD5: listed by ConnectomeDB2025; inferred from the human pair; PMID 12857724, 18230341, 28733458
- FZD6 (Frizzled-6 (Fragment)): listed by ConnectomeDB2025; inferred from the human pair; PMID 24873871
- FZD7 (Frizzled-7): listed by ConnectomeDB2025; inferred from the human pair; PMID 28733458, 36420144
- FZD8 (Frizzled-8 (Fragment)): listed by ConnectomeDB2025; inferred from the human pair; PMID 28733458, 30304675
- FZD9 (Frizzled-9 (Fragment)): listed by ConnectomeDB2025; inferred from the human pair; PMID 15705594
- LRP5: listed by ConnectomeDB2025; inferred from the human pair; PMID 30304675
- LRP6: listed by ConnectomeDB2025; inferred from the human pair; PMID 12857724, 20713706, 30304675
- RECK (Reversion-inducing cysteine-rich protein with Kazal motifs): listed by ConnectomeDB2025; inferred from the human pair; PMID 30304675